Pathway: Phenylalanine, tyrosine and tryptophan biosynthesis - Exiguobacterium profundum
KEGG pathway epf00400
Organism: Exiguobacterium profundum (Prokaryotes > Bacteria > Bacilli > Exiguobacterium)
Genes are placed on KEGG's reference pathway by orthology. The organism may not use every step.
Class: Metabolism > Amino acid metabolism

[Shikimate pathway, phosphoenolpyruvate + erythrose-4P => chorismate (module M00022, complete in this genome)]
(1) Phosphoenolpyruvate + D-Erythrose 4-phosphate => 2-Dehydro-3-deoxy-D-arabino-heptonate 7-phosphate. Phosphoenolpyruvate + D-Erythrose 4-phosphate + H2O <=> 2-Dehydro-3-deoxy-D-arabino-heptonate 7-phosphate + Orthophosphate (R01826, EC 2.5.1.54). Catalysed by 3-deoxy-7-phosphoheptulonate synthase / chorismate mutase: OE059_05360.
(2) 2-Dehydro-3-deoxy-D-arabino-heptonate 7-phosphate => 3-Dehydroquinate. 2-Dehydro-3-deoxy-D-arabino-heptonate 7-phosphate <=> 3-Dehydroquinate + Orthophosphate (R03083, EC 4.2.3.4). Catalysed by 3-dehydroquinate synthase: OE059_08635.
(3) 3-Dehydroquinate <=> 3-Dehydroshikimate. 3-Dehydroquinate <=> 3-Dehydroshikimate + H2O (R03084, EC 4.2.1.10). Catalysed by 3-dehydroquinate dehydratase II: aroQ (OE059_06230).
(4) 3-Dehydroshikimate <=> Shikimate. Shikimate + NADP+ <=> 3-Dehydroshikimate + NADPH + H+ (R02413, EC 1.1.1.25). Catalysed by shikimate dehydrogenase: aroE (OE059_10995).
(5) Shikimate => Shikimate 3-phosphate. ATP + Shikimate <=> ADP + Shikimate 3-phosphate (R02412, EC 2.7.1.71). Catalysed by shikimate kinase: OE059_06180.
(6) Shikimate 3-phosphate <=> 5-O-(1-Carboxyvinyl)-3-phosphoshikimate. Phosphoenolpyruvate + Shikimate 3-phosphate <=> Orthophosphate + 5-O-(1-Carboxyvinyl)-3-phosphoshikimate (R03460, EC 2.5.1.19). Catalysed by 3-phosphoshikimate 1-carboxyvinyltransferase: aroA (OE059_08630).
(7) 5-O-(1-Carboxyvinyl)-3-phosphoshikimate => Chorismate. 5-O-(1-Carboxyvinyl)-3-phosphoshikimate <=> Chorismate + Orthophosphate (R01714, EC 4.2.3.5). Catalysed by chorismate synthase: aroC (OE059_08640).

[Tryptophan biosynthesis, chorismate => tryptophan (module M00023, complete in this genome)]
(1) Chorismate => Anthranilate. Chorismate + Ammonia <=> Anthranilate + Pyruvate + H2O (R00985, EC 4.1.3.27). Catalysed by anthranilate synthase component I: trpE (OE059_03105); anthranilate synthase component II: OE059_03100. Alternatively: Chorismate + L-Glutamine <=> Anthranilate + Pyruvate + L-Glutamate (R00986, EC 4.1.3.27). Catalysed by anthranilate synthase component I: trpE; anthranilate synthase component II: OE059_03100.
(2) Anthranilate <=> N-(5-Phospho-D-ribosyl)anthranilate. N-(5-Phospho-D-ribosyl)anthranilate + Diphosphate <=> Anthranilate + 5-Phospho-alpha-D-ribose 1-diphosphate (R01073, EC 2.4.2.18). Catalysed by anthranilate phosphoribosyltransferase: trpD (OE059_01565).
(3) N-(5-Phospho-D-ribosyl)anthranilate <=> 1-(2-Carboxyphenylamino)-1-deoxy-D-ribulose 5-phosphate (R03509, EC 5.3.1.24). Catalysed by phosphoribosylanthranilate isomerase: OE059_01575.
(4) 1-(2-Carboxyphenylamino)-1-deoxy-D-ribulose 5-phosphate <=> Indoleglycerol phosphate. 1-(2-Carboxyphenylamino)-1-deoxy-D-ribulose 5-phosphate <=> Indoleglycerol phosphate + CO2 + H2O (R03508, EC 4.1.1.48). Catalysed by indole-3-glycerol phosphate synthase: trpC (OE059_01570).
(5) Indoleglycerol phosphate <=> L-Tryptophan. L-Serine + Indoleglycerol phosphate <=> L-Tryptophan + D-Glyceraldehyde 3-phosphate + H2O (R02722, EC 4.2.1.20). Catalysed by tryptophan synthase alpha chain: trpA (OE059_01585); tryptophan synthase beta chain: trpB (OE059_01580).

[Further reactions]
Chorismate <=> Prephenate (R01715, EC 5.4.99.5). Catalysed by 3-deoxy-7-phosphoheptulonate synthase / chorismate mutase: OE059_05360.
Phenylpyruvate <=> L-Phenylalanine. L-Phenylalanine + 2-Oxoglutarate <=> Phenylpyruvate + L-Glutamate (R00694, EC 2.6.1.1, 2.6.1.9). Catalysed by aspartate aminotransferase: OE059_08525; histidinol-phosphate aminotransferase: OE059_08320, OE059_08360.
3-(4-Hydroxyphenyl)pyruvate <=> L-Tyrosine. L-Tyrosine + 2-Oxoglutarate <=> 3-(4-Hydroxyphenyl)pyruvate + L-Glutamate (R00734, EC 2.6.1.1, 2.6.1.9). Catalysed by aspartate aminotransferase: OE059_08525; histidinol-phosphate aminotransferase: OE059_08320, OE059_08360.
Indoleglycerol phosphate <=> Indole. Indoleglycerol phosphate <=> Indole + D-Glyceraldehyde 3-phosphate (R02340, EC 4.2.1.20). Catalysed by tryptophan synthase alpha chain: trpA; tryptophan synthase beta chain: trpB.
Indole => L-Tryptophan. L-Serine + Indole <=> L-Tryptophan + H2O (R00674, EC 4.2.1.20). Catalysed by tryptophan synthase alpha chain: trpA; tryptophan synthase beta chain: trpB.
L-Phenylalanine => L-Tyrosine. Tetrahydrobiopterin + L-Phenylalanine + Oxygen <=> Dihydrobiopterin + L-Tyrosine + H2O (R01795, EC 1.14.16.1). Catalysed by phenylalanine-4-hydroxylase: OE059_13785.

[Modules complete in this genome]
Shikimate pathway, phosphoenolpyruvate + erythrose-4P => chorismate (M00022)
Tryptophan biosynthesis, chorismate => tryptophan (M00023)
